A KEGG organism pathway
Organism: Perognathus longimembris pacificus (Pacific pocket mouse) (Eukaryotes > Animals > Mammals > Rodents)
The steps and any description are KEGG's general ones. This genome's genes are matched to them by orthology.

Interactions and regulation (reference wiring, genes placed by orthology):
- D-Fructose activates Pik3r2 group (Pik3r2, Pik3r3, Pik3r1, Pik3cb, Pik3ca, Pik3cd).
- Pik3r2 group activates Phosphatidylinositol-3,4,5-trisphosphate.
- Phosphatidylinositol-3,4,5-trisphosphate activates Akt2 group (Akt2, Akt3, Akt1, 125363440 [AKT]).
- Akt2 group indirectly activates Slc2a5.
- The complex of Tas1r2 + Tas1r3 activates Gnat3.
- Gnat3 activates Plcb2 group (Plcb2, Plcb4, Plcb1, Plcb3).
- Plcb2 group activates Diacylglycerol.
- Diacylglycerol activates Prkcb.
- Prkcb indirectly activates Slc2a2.

Genes:
- Hk3 (125341869): hexokinase-3 [K00844; EC 2.7.1.1]
- Hkdc1 (125346404): hexokinase HKDC1 [K00844; EC 2.7.1.1]
- Hk1 (125346406): hexokinase-1 isoform X1 [K00844; EC 2.7.1.1]
- Hk2 (125356388): hexokinase-2 [K00844; EC 2.7.1.1]
- Pik3cb (125342393): phosphatidylinositol 4,5-bisphosphate 3-kinase catalytic subunit beta isoform [K00922; EC 2.7.1.153]
- Pik3ca (125351954): phosphatidylinositol 4,5-bisphosphate 3-kinase catalytic subunit alpha isoform [K00922; EC 2.7.1.153]
- Pik3cd (125354550): LOW QUALITY PROTEIN: phosphatidylinositol 4,5-bisphosphate 3-kinase catalytic subunit delta isoform [K00922; EC 2.7.1.153]
- G6pc2 (125349988): glucose-6-phosphatase 2 isoform X1 [K01084; EC 3.1.3.9]
- G6pc1 (125366384): glucose-6-phosphatase catalytic subunit 1 [K01084; EC 3.1.3.9]
- G6pc3 (125366385): glucose-6-phosphatase 3 isoform X1 [K01084; EC 3.1.3.9]
- Si (125351132): sucrase-isomaltase, intestinal [K01203; EC 3.2.1.48, 3.2.1.10]
- Lct (125350733): lactase-phlorizin hydrolase [K01229; EC 3.2.1.108, 3.2.1.62]
- Fxyd2 (125349609): sodium/potassium-transporting ATPase subunit gamma [K01538]
- Atp1a3 (125338561): sodium/potassium-transporting ATPase subunit alpha-3 [K01539; EC 7.2.2.13]
- Atp1a1 (125355464): sodium/potassium-transporting ATPase subunit alpha-1 [K01539; EC 7.2.2.13]
- 125359069: sodium/potassium-transporting ATPase subunit alpha-2 [K01539; EC 7.2.2.13]
- Atp1a4 (125360159): sodium/potassium-transporting ATPase subunit alpha-4 [K01539; EC 7.2.2.13]
- Atp1b3 (125342654): sodium/potassium-transporting ATPase subunit beta-3 [K01540]
- 125343057: sodium/potassium-transporting ATPase subunit beta [K01540]
- Atp1b4 (125343594): protein ATP1B4 isoform X1 [K01540]
- Atp1b1 (125360108): sodium/potassium-transporting ATPase subunit beta-1 [K01540]
- Atp1b2 (125366115): sodium/potassium-transporting ATPase subunit beta-2 [K01540]
- Pik3r2 (125348916): phosphatidylinositol 3-kinase regulatory subunit beta [K02649]
- Pik3r3 (125355095): phosphatidylinositol 3-kinase regulatory subunit gamma [K02649]
- Pik3r1 (125367817): phosphatidylinositol 3-kinase regulatory subunit alpha isoform X1 [K02649]
- Akt2 (125338979): RAC-beta serine/threonine-protein kinase [K04456; EC 2.7.11.1]
- Akt3 (125359645): RAC-gamma serine/threonine-protein kinase isoform X1 [K04456; EC 2.7.11.1]
- 125363440: RAC serine/threonine-protein kinase [K04456; EC 2.7.11.1]
- Akt1 (125363452): RAC-alpha serine/threonine-protein kinase [K04456; EC 2.7.11.1]
- Tas1r2 (125354229): LOW QUALITY PROTEIN: taste receptor type 1 member 2 [K04625]
- Tas1r3 (125354464): taste receptor type 1 member 3 [K04626]
- Cacna1d (125358578): voltage-dependent L-type calcium channel subunit alpha-1D isoform X1 [K04851]
- Plcb2 (125340765): 1-phosphatidylinositol 4,5-bisphosphate phosphodiesterase beta-2 isoform X1 [K05858; EC 3.1.4.11]
- Plcb4 (125353265): 1-phosphatidylinositol 4,5-bisphosphate phosphodiesterase beta-4 isoform X1 [K05858; EC 3.1.4.11]
- Plcb1 (125353267): 1-phosphatidylinositol 4,5-bisphosphate phosphodiesterase beta-1 isoform X1 [K05858; EC 3.1.4.11]
- Plcb3 (125362680): 1-phosphatidylinositol 4,5-bisphosphate phosphodiesterase beta-3 isoform X1 [K05858; EC 3.1.4.11]
- Slc2a2 (125351982): MFS transporter, SP family, solute carrier family 2 (facilitated glucose transporter), member 2 [K07593]
- Slc2a5 (125354543): MFS transporter, SP family, solute carrier family 2 (facilitated glucose/fructose transporter), member 5 [K08143]
- Slc37a4 (125349636): MFS transporter, OPA family, solute carrier family 37 (glycerol-6-phosphate transporter), member 4 [K08171]
- 125345666: maltase-glucoamylase-like [K12047; EC 3.2.1.20, 3.2.1.3]
- 125345270: sodium/glucose cotransporter 1-like [K14158]
- 125347768: sodium/glucose cotransporter 1-like [K14158]
- Slc5a1 (125349314): sodium/glucose cotransporter 1 [K14158]
- Prkcb (125340531): protein kinase C beta type isoform X1 [K19662; EC 2.7.11.13]
- Gnat3 (125345819): guanine nucleotide-binding protein G(t) subunit alpha 3 [K19729]

This pathway is Carbohydrate digestion and absorption - Perognathus longimembris pacificus (Pacific pocket mouse).
KEGG pathway plop04973
Class: Organismal Systems > Digestive system
